FMN biosynthesis in Magnetovibrio blakemorei

Class: Cofactor biosynthesis. Proteins placed by automatic annotation (unreviewed entries).

Sub-pathway: FMN from riboflavin (ATP route)
Step 1 of 1: riboflavin kinase (EC 2.7.1.26); FAD synthase (EC 2.7.7.2). Genes: BEN30_09015 (A0A1E5Q8F3)
  riboflavin + ATP = FMN + ADP + H(+) [RHEA:14357]
  FMN + ATP + H(+) = FAD + diphosphate [RHEA:17237]
